Sesquiterpenoid and triterpenoid biosynthesis in Pseudoalteromonas sp. (strain SM9913)
Subsystem of Path2Models BMID000000141765, a genome-scale metabolic model of Pseudoalteromonas sp. (strain SM9913). It holds 1 reaction.
The model assigns no subsystems; reactions are grouped by the KEGG pathway of their KEGG reaction, so a group may be only a fragment of its pathway. Arrows are two-way because the pipeline did not curate directions.

1. 2-trans,6-trans-farnesol:NADP+ 1-oxidoreductase, EC 1.1.1.216
   H(+) + (2E,6E)-farnesal + NADPH ⇌ (2E,6E)-farnesol + NADP(+)  (intracellular)
   KEGG R03264